EMBL GEMs Thermoanaerobacter kivui DSM 2030 LKT 1: Transport, extracellular
Organism: Thermoanaerobacter kivui DSM 2030 LKT 1
22 reactions and 10 genes.
The model file names no subsystems; reactions are grouped by the subsystem or pathway that their identifiers have in BiGG, VMH, KEGG or MetaCyc, so a group may be only a fragment of its pathway.

1. 4 aminobutyrate reversible transport in via proton symport (ABUTt2r)
   4-Aminobutanoate [extracellular space] + H+ [extracellular space] <=> 4-Aminobutanoate [cytosol] + H+ [cytosol]
   Genes: WP_049684876.1

2. Acetaldehyde reversible transport (ACALDt)
   Acetaldehyde [extracellular space] <=> Acetaldehyde [cytosol]
   Genes: none (spontaneous)

3. L arganine reversible transport via proton symport (ARGt2r)
   L-Arginine [extracellular space] + H+ [extracellular space] => L-Arginine [cytosol] + H+ [cytosol]
   Genes: WP_049684761.1

4. Benzoate transport (diffusion) (BZt)
   Benzoate [extracellular space] <=> Benzoate [cytosol]
   Genes: none (spontaneous)

5. Lysine/Cadaverine antiporter (CADVt)
   1,5-Diaminopentane [cytosol] + H+ [extracellular space] + L-Lysine [extracellular space] => H+ [cytosol] + L-Lysine [cytosol] + 1,5-Diaminopentane [extracellular space]

6. CO2 transporter via diffusion (CO2t)
   CO2 [extracellular space] <=> CO2 [cytosol]
   Genes: none (spontaneous)

7. Ethanolamine transport via diffusion  extracellular (ETHAt)
   Ethanolamine [extracellular space] <=> Ethanolamine [cytosol]

8. Glycolate transport via proton symport, reversible (GLYCLTt2r)
   Glycolate [extracellular space] + H+ [extracellular space] <=> Glycolate [cytosol] + H+ [cytosol]

9. Glycine reversible transport via proton symport (GLYt2r)
   Glycine [extracellular space] + H+ [extracellular space] <=> Glycine [cytosol] + H+ [cytosol]
   Genes: WP_049684876.1

10. Guanine reversible transport via proton symport (GUAt2r)
   Guanine [extracellular space] + H+ [extracellular space] => Guanine [cytosol] + H+ [cytosol]
   Genes: WP_049686181.1

11. H2O transport via diffusion (H2Ot)
   H2O [extracellular space] <=> H2O [cytosol]
   Genes: none (spontaneous)

12. H2St
   Hydrogen sulfide [extracellular space] <=> Hydrogen sulfide [cytosol]
   Genes: none (spontaneous)

13. Hypoxanthine reversible transport via proton symport (HXANt2r)
   H+ [extracellular space] + Hypoxanthine [extracellular space] => H+ [cytosol] + Hypoxanthine [cytosol]
   Genes: WP_049686181.1

14. Potassium reversible transport  via proton symport (Kt2r)
   H+ [extracellular space] + Potassium [extracellular space] => H+ [cytosol] + Potassium [cytosol]
   Genes: WP_049684379.1 or (WP_049684378.1 and WP_049684379.1)

15. Sodium proton antiporter  HNA is 11 (NAt3_1)
   Sodium [cytosol] + H+ [extracellular space] => H+ [cytosol] + Sodium [extracellular space]
   Genes: WP_084574245.1

16. Ammonia reversible transport (NH4t)
   Ammonium [extracellular space] <=> Ammonium [cytosol]
   Genes: WP_049686096.1 (can also be spontaneous)

17. O2 transport  diffusion (O2t)
   O2 [extracellular space] <=> O2 [cytosol]
   Genes: none (spontaneous)

18. Phosphate reversible transport via symport (PIt2r)
   H+ [extracellular space] + Phosphate [extracellular space] <=> H+ [cytosol] + Phosphate [cytosol]
   Genes: WP_049684452.1

19. L proline reversible transport via proton symport (PROt2r)
   H+ [extracellular space] + L-Proline [extracellular space] <=> H+ [cytosol] + L-Proline [cytosol]
   Genes: WP_049684876.1

20. Spermidine transport out via proton antiport (SPMDt3)
   Spermidine [cytosol] + H+ [extracellular space] => H+ [cytosol] + Spermidine [extracellular space]
   Genes: WP_049685976.1

21. Thiamine transport in via proton symport (THMt2)
   H+ [extracellular space] + Thiamin [extracellular space] => H+ [cytosol] + Thiamin [cytosol]

22. Uracil transport via facilated diffusion (URAt)
   Uracil [extracellular space] <=> Uracil [cytosol]
   Genes: WP_049685890.1

Genes: WP_049684876.1, WP_049684761.1, WP_049686181.1, WP_049684379.1, WP_049684378.1, WP_084574245.1, WP_049686096.1, WP_049684452.1, WP_049685976.1, WP_049685890.1